Organism: Carpinus fangiana
Source: MapMan bin assignment (PLAZA 5.0)

Genes assigned to this bin (2):
- Cfa008267
- Cfa008268

MapMan bin: Carbohydrate metabolism > sorbitol metabolism > sorbitol dehydrogenase
Identifier: 3.5.2
Parent bin: Carbohydrate metabolism > sorbitol metabolism
